MapMan bin: Protein modification > phosphorylation > protein serine/threonine phosphatase superfamily > PPP Fe-Zn-dependent phosphatase families > PP4-class phosphatase complex
Species: Oryza sativa ssp. indica
Database: MapMan bin assignment (PLAZA 5.0)
Identifier: 18.4.25.1.3
Parent bin: Protein modification > phosphorylation > protein serine/threonine phosphatase superfamily > PPP Fe-Zn-dependent phosphatase families
Child terms with annotated genes: Protein modification > phosphorylation > protein serine/threonine phosphatase superfamily > PPP Fe-Zn-dependent phosphatase families > PP4-class phosphatase complex > catalytic component PP4c (1); Protein modification > phosphorylation > protein serine/threonine phosphatase superfamily > PPP Fe-Zn-dependent phosphatase families > PP4-class phosphatase complex > regulatory component PP4R2L (1); Protein modification > phosphorylation > protein serine/threonine phosphatase superfamily > PPP Fe-Zn-dependent phosphatase families > PP4-class phosphatase complex > regulatory component PP4R3 (2)

Protein modification > phosphorylation > protein serine/threonine phosphatase superfamily > PPP Fe-Zn-dependent phosphatase families > PP4-class phosphatase complex > catalytic component PP4c (1):
- OsR498G0916928500.01

Protein modification > phosphorylation > protein serine/threonine phosphatase superfamily > PPP Fe-Zn-dependent phosphatase families > PP4-class phosphatase complex > regulatory component PP4R2L (1):
OsR498G0612202300.01

Protein modification > phosphorylation > protein serine/threonine phosphatase superfamily > PPP Fe-Zn-dependent phosphatase families > PP4-class phosphatase complex > regulatory component PP4R3 (2):
OsR498G0509774100.01, OsR498G0100861600.01
